Organism: Triticum turgidum
Source: MapMan bin assignment (PLAZA 5.0)

Genes assigned to this bin (83):
TRITD4Av1G211880, TRITD6Av1G216090, TRITD3Av1G209440, TRITD7Bv1G032040, TRITD6Av1G188120, TRITD3Av1G077870, TRITD3Av1G253470, TRITD2Bv1G127010, TRITD2Bv1G201110, TRITD7Av1G196290, TRITD3Av1G213410, TRITD1Bv1G161730, TRITD7Av1G055810, TRITD2Bv1G131890, TRITD3Av1G224660, TRITD4Av1G055680, TRITD3Av1G223540, TRITD3Bv1G246800, TRITD5Bv1G159890, TRITD7Av1G055790, TRITD7Av1G179960, TRITD5Bv1G159830, TRITD1Bv1G171580, TRITD4Av1G195400, TRITD1Av1G183720,
TRITD1Av1G010080, TRITD7Av1G244950, TRITD3Bv1G205760, TRITD5Av1G009920, TRITD3Bv1G205770, TRITD1Bv1G162100, TRITD3Bv1G203690, TRITD7Av1G196240, TRITD3Av1G223550, TRITD7Bv1G114870, TRITD7Av1G155440, TRITD3Av1G253490, TRITD7Bv1G193280, TRITD3Av1G011500, TRITD2Bv1G094950, TRITD6Av1G012670, TRITD7Bv1G149010, TRITD4Bv1G118260, TRITD4Av1G261500, TRITD4Av1G247470, TRITD2Av1G150470, TRITD2Av1G093000, TRITD3Av1G024920, TRITD3Bv1G196110, TRITD1Bv1G013990,
TRITD5Av1G168080, TRITD3Bv1G028740, TRITD7Av1G001670, TRITD3Bv1G081080, TRITD1Av1G176040, TRITD3Bv1G008920, TRITD3Bv1G203520, TRITD1Bv1G203420, TRITD7Bv1G149290, TRITD4Bv1G010600, TRITD5Bv1G117100, TRITD6Bv1G177260, TRITD2Av1G140150, TRITD5Bv1G094330, TRITD2Av1G175580, TRITD3Bv1G193650, TRITD2Av1G239440, TRITD3Bv1G246810, TRITD6Bv1G177310, TRITD5Bv1G248350, TRITD3Bv1G028700, TRITD1Av1G005360, TRITD5Av1G168020, TRITD1Bv1G007080, TRITD1Av1G113630,
TRITD7Bv1G140680, TRITD6Bv1G214290, TRITD5Bv1G239160, TRITD1Bv1G006060, TRITD6Bv1G017380, TRITD5Av1G113600, TRITD1Bv1G120240, TRITD4Av1G221510

MapMan bin: Enzyme classification > EC_1 oxidoreductases > EC_1.10 oxidoreductase acting on diphenol or related substance as donor
Identifier: 50.1.10
Parent bin: Enzyme classification > EC_1 oxidoreductases
